A KEGG organism pathway
Organism: Mariniflexile rhizosphaerae (Prokaryotes > Bacteria > Bacteroidota > Mariniflexile)
Derived from the reference map by orthology, which does not show that the pathway is active here.

## Reaction sequence 1
(1) L-Aspartate => Iminoaspartate. L-Aspartate + Oxygen <=> Iminoaspartate + Hydrogen peroxide (R00481, EC 1.4.3.16). Catalysed by L-aspartate oxidase: CJ739_1825.
(2) Iminoaspartate => Quinolinate. Quinolinate + 2 H2O + Orthophosphate <=> Iminoaspartate + Glycerone phosphate (R04292, EC 2.5.1.72). Catalysed by quinolinate synthase: CJ739_1824.
(3) Quinolinate => Nicotinate D-ribonucleotide. Nicotinate D-ribonucleotide + Diphosphate + CO2 <=> Quinolinate + 5-Phospho-alpha-D-ribose 1-diphosphate (R03348, EC 2.4.2.19). Catalysed by nicotinate-nucleotide pyrophosphorylase (carboxylating): CJ739_2907.
(4) Nicotinate D-ribonucleotide <=> Deamino-NAD+. ATP + Nicotinate D-ribonucleotide <=> Diphosphate + Deamino-NAD+ (R03005, EC 2.7.7.18). Catalysed by nicotinate-nucleotide adenylyltransferase: CJ739_1723.
(5) Deamino-NAD+ => NAD+. ATP + Deamino-NAD+ + Ammonia <=> AMP + Diphosphate + NAD+ (R00189, EC 6.3.1.5). Catalysed by NAD+ synthase: CJ739_2178.

## Further reactions
- Succinate semialdehyde => Succinate. Succinate semialdehyde + NAD+ + H2O <=> Succinate + NADH + H+ (R00713, EC 1.2.1.16). Catalysed by succinate-semialdehyde dehydrogenase / glutarate-semialdehyde dehydrogenase: CJ739_244.
- Succinate semialdehyde => Succinate. Succinate semialdehyde + NADP+ + H2O <=> Succinate + NADPH + H+ (R00714, EC 1.2.1.16, 1.2.1.79). Catalysed by succinate-semialdehyde dehydrogenase / glutarate-semialdehyde dehydrogenase: CJ739_244.
- Nicotinate D-ribonucleotide => Nicotinate D-ribonucleoside. Nicotinate D-ribonucleotide + H2O <=> Nicotinate D-ribonucleoside + Orthophosphate (R03346, EC 3.1.3.5). Catalysed by 5'-nucleotidase: CJ739_4060; 5'/3'-nucleotidase: CJ739_2294.
- Nicotinate D-ribonucleoside <=> Nicotinate. Nicotinate D-ribonucleoside + Orthophosphate <=> Nicotinate + alpha-D-Ribose 1-phosphate + H+ (R02295, EC 2.4.2.1). Catalysed by purine-nucleoside phosphorylase: CJ739_879; purine-nucleoside phosphorylase: CJ739_3772.
- Nicotinamide D-ribonucleotide <=> NAD+. ATP + Nicotinamide D-ribonucleotide <=> Diphosphate + NAD+ (R00137, EC 2.7.7.18). Catalysed by nicotinate-nucleotide adenylyltransferase: CJ739_1723.
- NAD+ => NADP+. ATP + NAD+ <=> ADP + NADP+ (R00104, EC 2.7.1.23). Catalysed by NAD+ kinase: CJ739_2008.
- NAD+ => Nicotinamide. NAD+ + Histone N6-acetyl-L-lysine + H2O <=> Nicotinamide + Histone-L-lysine + O-Acetyl-ADP-ribose + H+ (R10633, EC 2.3.1.286). Catalysed by NAD-dependent protein deacetylase/lipoamidase: CJ739_325.
- NAD+ => Nicotinamide. NAD+ + Protein N6-acetyl-L-lysine + H2O <=> Nicotinamide + Protein lysine + O-Acetyl-ADP-ribose + H+ (R10634, EC 2.3.1.286). Catalysed by NAD-dependent protein deacetylase/lipoamidase: CJ739_325.
- Nicotinamide D-ribonucleotide => Nicotinate D-ribonucleotide. Nicotinamide D-ribonucleotide + H2O <=> Nicotinate D-ribonucleotide + Ammonia (R02322, EC 3.5.1.42). Catalysed by nicotinamide-nucleotide amidase: CJ739_218.
- Nicotinamide D-ribonucleotide => Nicotinamide-beta-riboside. Nicotinamide D-ribonucleotide + H2O <=> Nicotinamide-beta-riboside + Orthophosphate (R02323, EC 3.1.3.5). Catalysed by 5'-nucleotidase: CJ739_4060; 5'/3'-nucleotidase: CJ739_2294.
- Nicotinamide-beta-riboside <=> Nicotinamide. Nicotinamide-beta-riboside + Orthophosphate <=> Nicotinamide + alpha-D-Ribose 1-phosphate (R02294, EC 2.4.2.1). Catalysed by purine-nucleoside phosphorylase: CJ739_879; purine-nucleoside phosphorylase: CJ739_3772.

The pathway described above: Nicotinate and nicotinamide metabolism - Mariniflexile rhizosphaerae
KEGG pathway marf00760
Class: Metabolism > Metabolism of cofactors and vitamins

## Modules complete in this genome
- NAD biosynthesis, aspartate => quinolinate => NAD (M00115)
